AMP biosynthesis via de novo pathway in Clostridium oryzae

Class: Purine metabolism. Proteins placed by automatic annotation (unreviewed entries).

Sub-pathway: AMP from IMP
Step 1 of 2: adenylosuccinate synthase (EC 6.3.4.4). Genes: purA_2 (CLORY_18640, A0A1V4IQQ3), purA_1 (CLORY_14960, A0A1V4IS77)
  IMP + L-aspartate + GTP = N(6)-(1,2-dicarboxyethyl)-AMP + GDP + phosphate + 2 H(+) [RHEA:15753]
Step 2 of 2: adenylosuccinate lyase (EC 4.3.2.2). Genes: purB (CLORY_21340, A0A1V4IP85)
  N(6)-(1,2-dicarboxyethyl)-AMP = fumarate + AMP [RHEA:16853]
  (2S)-2-[5-amino-1-(5-phospho-beta-D-ribosyl)imidazole-4-carboxamido]succinate = 5-amino-1-(5-phospho-beta-D-ribosyl)imidazole-4-carboxamide + fumarate [RHEA:23920]
